Organism: Saccharomonospora xinjiangensis XJ-54. Proteins placed by automatic annotation (unreviewed entries).

Member: phosphatidylglycerol--prolipoprotein diacylglyceryl transferase (EC 2.5.1.145). Genes: lgt (SacxiDRAFT_3396, I0V645)
  L-cysteinyl-[prolipoprotein] + a 1,2-diacyl-sn-glycero-3-phospho-(1'-sn-glycerol) = an S-1,2-diacyl-sn-glyceryl-L-cysteinyl-[prolipoprotein] + sn-glycerol 1-phosphate + H(+) [RHEA:56712]

Pathway: lipoprotein biosynthesis (diacylglyceryl transfer) (protein modification) in Saccharomonospora xinjiangensis XJ-54.
